Fructose and mannose metabolism in Collinsella aerofaciens ERR2230090
Subsystem of AGORA2 Collinsella aerofaciens ERR2230090, a genome-scale metabolic model of Collinsella aerofaciens ERR2230090, version 2.01. It holds 5 reactions and 4 genes.

1. D-Fructose 1-Phosphate D-Glyceraldehyde-3-Phosphate-Lyase (FBA2), EC 4.1.2.13
   D-Fructose 1-phosphate <-> Dihydroxyacetone phosphate + D-Glyceraldehyde  (cytosol)
   Genes: ERR2230090.contigs.RAST.CDS.186

2. Hexokinase (D-Mannose:ATP) (HEX4), EC 2.7.1.1, 2.7.1.7
   ATP + D-Mannose -> ADP + H+ + D-Mannose 6-phosphate  (cytosol)

3. Mannose-6-Phosphate Isomerase (MAN6PI), EC 5.3.1.8
   D-Mannose 6-phosphate <-> D-Fructose 6-phosphate  (cytosol)
   Genes: ERR2230090.contigs.RAST.CDS.474

4. Phosphomannomutase (PMANM), EC 5.4.2.8
   D-Mannose 1-phosphate <-> D-Mannose 6-phosphate  (cytosol)
   Genes: ERR2230090.contigs.RAST.CDS.116

5. Hexokinase (D-Fructose:ATP) (HEX7), EC 2.7.1.1, 2.7.1.4
   ATP + D-Fructose -> ADP + D-Fructose 6-phosphate + H+  (cytosol)
   Genes: ERR2230090.contigs.RAST.CDS.1398

Genes: ERR2230090.contigs.RAST.CDS.186, ERR2230090.contigs.RAST.CDS.1398, ERR2230090.contigs.RAST.CDS.474, ERR2230090.contigs.RAST.CDS.116